Pantoea.stewartii_2_model (LanCong07/maize): Glycolysis / Gluconeogenesis
Organism: Pantoea stewartii
3 reactions and 2 genes.
The model file names no subsystems; reactions are grouped by the subsystem or pathway that their identifiers have in BiGG, VMH, KEGG or MetaCyc, so a group may be only a fragment of its pathway.

1. Phosphoenolpyruvate synthase, EC 2.7.9.2
   ATP + H2O + Pyruvate => AMP + 2 H+ + Phosphoenolpyruvate + Phosphate  (cytosol)
   Genes: bin2_fa_9

2. 1,4-alpha-glucan branching enzyme (glycogen -> bglycogen), EC 2.4.1.18
   Glycogen C6H10O5 => Branching glycogen  (cytosol)
   Genes: bin2_fa_14

3. Glycogen debranching enzyme (bglycogen -> glycogen), EC 2.4.1.18
   Branching glycogen => Glycogen C6H10O5  (cytosol)